ecModel_batch (Yeast-Species-GEMs, ec_Tetrapisispora_blattae_GEM): Mitophagy - yeast
Organism: Henningerozyma blattae
16 reactions and 1 gene.

- ATP + 1-phosphatidyl-1D-myo-inositol 4-phosphate (1-16:0, 2-16:1) => ADP + H+ + 1-phosphatidyl-1D-myo-inositol 4,5-bisphosphate (1-16:0, 2-16:1) in the nucleus. PI 4-P 5-kinase (1-16:0, 2-16:1), nucleus (EC 2.7.1.68), encoded by MSS4 [I2H8B0_TETBL].
- ATP + 1-phosphatidyl-1D-myo-inositol 4-phosphate (1-16:1, 2-16:1) => ADP + H+ + 1-phosphatidyl-1D-myo-inositol 4,5-bisphosphate (1-16:1, 2-16:1) in the nucleus. PI 4-P 5-kinase (1-16:1, 2-16:1), nucleus (EC 2.7.1.68), encoded by MSS4 [I2H8B0_TETBL].
- ATP + 1-phosphatidyl-1D-myo-inositol 4-phosphate (1-18:0, 2-16:1) => ADP + H+ + 1-phosphatidyl-1D-myo-inositol 4,5-bisphosphate (1-18:0, 2-16:1) in the nucleus. PI 4-P 5-kinase (1-18:0, 2-16:1), nucleus (EC 2.7.1.68), encoded by MSS4 [I2H8B0_TETBL].
- ATP + 1-phosphatidyl-1D-myo-inositol 4-phosphate (1-18:1, 2-16:1) => ADP + H+ + 1-phosphatidyl-1D-myo-inositol 4,5-bisphosphate (1-18:1, 2-16:1) in the nucleus. PI 4-P 5-kinase (1-18:1, 2-16:1), nucleus (EC 2.7.1.68), encoded by MSS4 [I2H8B0_TETBL].
- ATP + 1-phosphatidyl-1D-myo-inositol 4-phosphate (1-16:0, 2-18:1) => ADP + H+ + 1-phosphatidyl-1D-myo-inositol 4,5-bisphosphate (1-16:0, 2-18:1) in the nucleus. PI 4-P 5-kinase (1-16:0, 2-18:1), nucleus (EC 2.7.1.68), encoded by MSS4 [I2H8B0_TETBL].
- ATP + 1-phosphatidyl-1D-myo-inositol 4-phosphate (1-16:1, 2-18:1) => ADP + H+ + 1-phosphatidyl-1D-myo-inositol 4,5-bisphosphate (1-16:1, 2-18:1) in the nucleus. PI 4-P 5-kinase (1-16:1, 2-18:1), nucleus (EC 2.7.1.68), encoded by MSS4 [I2H8B0_TETBL].
- ATP + 1-phosphatidyl-1D-myo-inositol 4-phosphate (1-18:0, 2-18:1) => ADP + H+ + 1-phosphatidyl-1D-myo-inositol 4,5-bisphosphate (1-18:0, 2-18:1) in the nucleus. PI 4-P 5-kinase (1-18:0, 2-18:1), nucleus (EC 2.7.1.68), encoded by MSS4 [I2H8B0_TETBL].
- ATP + 1-phosphatidyl-1D-myo-inositol 4-phosphate (1-18:1, 2-18:1) => ADP + H+ + 1-phosphatidyl-1D-myo-inositol 4,5-bisphosphate (1-18:1, 2-18:1) in the nucleus. PI 4-P 5-kinase (1-18:1, 2-18:1), nucleus (EC 2.7.1.68), encoded by MSS4 [I2H8B0_TETBL].
- ATP + 1-phosphatidyl-1D-myo-inositol 4-phosphate (1-16:0, 2-16:1) => H+ + ADP + 1-phosphatidyl-1D-myo-inositol 4,5-bisphosphate (1-16:0, 2-16:1) in the cell envelope. PI 4-P 5-kinase (1-16:0, 2-16:1), cell envelope (EC 2.7.1.68), encoded by MSS4 [I2H8B0_TETBL].
- ATP + 1-phosphatidyl-1D-myo-inositol 4-phosphate (1-16:1, 2-16:1) => H+ + ADP + 1-phosphatidyl-1D-myo-inositol 4,5-bisphosphate (1-16:1, 2-16:1) in the cell envelope. PI 4-P 5-kinase (1-16:1, 2-16:1), cell envelope (EC 2.7.1.68), encoded by MSS4 [I2H8B0_TETBL].
- ATP + 1-phosphatidyl-1D-myo-inositol 4-phosphate (1-18:0, 2-16:1) => H+ + ADP + 1-phosphatidyl-1D-myo-inositol 4,5-bisphosphate (1-18:0, 2-16:1) in the cell envelope. PI 4-P 5-kinase (1-18:0, 2-16:1), cell envelope (EC 2.7.1.68), encoded by MSS4 [I2H8B0_TETBL].
- ATP + 1-phosphatidyl-1D-myo-inositol 4-phosphate (1-18:1, 2-16:1) => H+ + ADP + 1-phosphatidyl-1D-myo-inositol 4,5-bisphosphate (1-18:1, 2-16:1) in the cell envelope. PI 4-P 5-kinase (1-18:1, 2-16:1), cell envelope (EC 2.7.1.68), encoded by MSS4 [I2H8B0_TETBL].
- ATP + 1-phosphatidyl-1D-myo-inositol 4-phosphate (1-16:0, 2-18:1) => H+ + ADP + 1-phosphatidyl-1D-myo-inositol 4,5-bisphosphate (1-16:0, 2-18:1) in the cell envelope. PI 4-P 5-kinase (1-16:0, 2-18:1), cell envelope (EC 2.7.1.68), encoded by MSS4 [I2H8B0_TETBL].
- ATP + 1-phosphatidyl-1D-myo-inositol 4-phosphate (1-16:1, 2-18:1) => H+ + ADP + 1-phosphatidyl-1D-myo-inositol 4,5-bisphosphate (1-16:1, 2-18:1) in the cell envelope. PI 4-P 5-kinase (1-16:1, 2-18:1), cell envelope (EC 2.7.1.68), encoded by MSS4 [I2H8B0_TETBL].
- ATP + 1-phosphatidyl-1D-myo-inositol 4-phosphate (1-18:0, 2-18:1) => H+ + ADP + 1-phosphatidyl-1D-myo-inositol 4,5-bisphosphate (1-18:0, 2-18:1) in the cell envelope. PI 4-P 5-kinase (1-18:0, 2-18:1), cell envelope (EC 2.7.1.68), encoded by MSS4 [I2H8B0_TETBL].
- ATP + 1-phosphatidyl-1D-myo-inositol 4-phosphate (1-18:1, 2-18:1) => H+ + ADP + 1-phosphatidyl-1D-myo-inositol 4,5-bisphosphate (1-18:1, 2-18:1) in the cell envelope. PI 4-P 5-kinase (1-18:1, 2-18:1), cell envelope (EC 2.7.1.68), encoded by MSS4 [I2H8B0_TETBL].